Limonene and pinene degradation - Parasphingopyxis algicola
KEGG pathway palg00903
Organism: Parasphingopyxis algicola (Prokaryotes > Bacteria > Alphaproteobacteria > Parasphingopyxis)
Projected from a reference pathway through KEGG orthologs, so not all of it need apply to this organism.
Class: Metabolism > Metabolism of terpenoids and polyketides

Reactions
Perillyl aldehyde => Perillic acid. Perillyl aldehyde + H2O + NAD+ <=> Perillic acid + NADH + H+ (R06366, EC 1.2.1.3). Catalysed by aldehyde dehydrogenase (NAD+): HFP57_16005, HFP57_17805.
Limonene-1,2-epoxide => Limonene-1,2-diol. Limonene-1,2-epoxide + H2O <=> Limonene-1,2-diol (R05784, EC 3.3.2.8). Catalysed by limonene-1,2-epoxide hydrolase: HFP57_02430, HFP57_02460, HFP57_12835.
(4S)-Limonene-1,2-epoxide => (1R,2R,4S)-Limonene-1,2-diol. (4S)-Limonene-1,2-epoxide + H2O <=> (1R,2R,4S)-Limonene-1,2-diol (R09387, EC 3.3.2.8). Catalysed by limonene-1,2-epoxide hydrolase: HFP57_02430, HFP57_02460, HFP57_12835.
